A KEGG organism pathway
Organism: Pseudoalteromonas shioyasakiensis (Prokaryotes > Bacteria > other Gammaproteobacteria > Pseudoalteromonas)
Projected from a reference pathway through KEGG orthologs, so not all of it need apply to this organism.

[Reaction sequence 1 (genes listed for only part of it)]
Step 1: 1,6-Anhydro-N-acetyl-beta-muramate => N-Acetylmuramic acid 6-phosphate. ATP + 1,6-Anhydro-N-acetyl-beta-muramate + H2O <=> ADP + N-Acetylmuramic acid 6-phosphate (R12755, EC 2.7.1.170). Catalysed by anhydro-N-acetylmuramic acid kinase: KQ246_19740.
Step 2: N-Acetylmuramic acid 6-phosphate => N-Acetylmuramate. N-Acetylmuramic acid 6-phosphate + H2O <=> N-Acetylmuramate + Orthophosphate (R11785, EC 3.1.3.105). Catalysed by N-acetyl-D-muramate 6-phosphate phosphatase: KQ246_05945.
Step 3: N-Acetylmuramate => N-Acetylmuramic acid alpha-1-phosphate. Reaction R11024. No gene is listed for this step.
Step 4: N-Acetylmuramic acid alpha-1-phosphate => UDP-N-acetylmuramate. N-Acetylmuramic acid alpha-1-phosphate + UTP <=> UDP-N-acetylmuramate + Diphosphate (R11025, EC 2.7.7.99). Catalysed by N-acetyl-alpha-D-muramate 1-phosphate uridylyltransferase: KQ246_00035.

[Reaction sequence 2 (genes listed for only part of it)]
Step 1: alpha-D-Glucose => alpha-D-Glucose 6-phosphate. ATP + alpha-D-Glucose <=> ADP + alpha-D-Glucose 6-phosphate (R01786, EC 2.7.1.2). Catalysed by glucokinase: glk (KQ246_06440).
Step 2: alpha-D-Glucose 6-phosphate <=> D-Glucose 1-phosphate. Reaction R00959. No gene is listed for this step.
Step 3: D-Glucose 1-phosphate <=> UDP-glucose. UTP + D-Glucose 1-phosphate <=> Diphosphate + UDP-glucose (R00289, EC 2.7.7.9). Catalysed by UTP--glucose-1-phosphate uridylyltransferase: galU (KQ246_01665), galU (KQ246_12205).

[Further reactions]
  D-Glucosamine 6-phosphate <=> alpha-D-Glucosamine 1-phosphate. alpha-D-Glucosamine 1-phosphate <=> D-Glucosamine 6-phosphate (R02060, EC 5.4.2.10). Catalysed by phosphoglucosamine mutase: glmM (KQ246_08215).
  UDP-N-acetyl-3-(1-carboxyvinyl)-D-glucosamine => UDP-N-acetylmuramate. UDP-N-acetylmuramate + NAD+ <=> UDP-N-acetyl-3-(1-carboxyvinyl)-D-glucosamine + NADH + H+ (R03191, EC 1.3.1.98). Catalysed by UDP-N-acetylmuramate dehydrogenase: murB (KQ246_13340).
  UDP-N-acetyl-3-(1-carboxyvinyl)-D-glucosamine => UDP-N-acetylmuramate. UDP-N-acetylmuramate + NADP+ <=> UDP-N-acetyl-3-(1-carboxyvinyl)-D-glucosamine + NADPH + H+ (R03192, EC 1.3.1.98). Catalysed by UDP-N-acetylmuramate dehydrogenase: murB.
  N-Acetyl-D-glucosamine => N-Acetyl-D-glucosamine 6-phosphate. ATP + N-Acetyl-D-glucosamine <=> ADP + N-Acetyl-D-glucosamine 6-phosphate (R01201, EC 2.7.1.59). Catalysed by N-acetylglucosamine kinase: KQ246_12005.
  UDP-glucose <=> UDP-alpha-D-galactose (R00291, EC 5.1.3.2). Catalysed by UDP-glucose 4-epimerase: galE (KQ246_16200).
  D-Glucosamine 6-phosphate => D-Fructose 6-phosphate. D-Glucosamine 6-phosphate + H2O <=> D-Fructose 6-phosphate + Ammonia (R00765, EC 3.5.99.6). Catalysed by glucosamine-6-phosphate deaminase: nagB (KQ246_07460).
  UDP-N-acetyl-alpha-D-glucosamine <=> UDP-N-acetyl-D-mannosamine (R00420, EC 5.1.3.14). Catalysed by UDP-N-acetylglucosamine 2-epimerase (non-hydrolysing): wecB (KQ246_12260).
  Chitin => N-Acetyl-D-glucosamine. Chitin + H2O <=> N-Acetyl-D-glucosamine + Chitin (R01206, EC 3.2.1.14). Catalysed by chitinase: KQ246_19610.
  N-Acetyl-D-glucosamine => N-Acetyl-D-glucosamine 6-phosphate. Protein N(pi)-phospho-L-histidine + N-Acetyl-D-glucosamine <=> Protein histidine + N-Acetyl-D-glucosamine 6-phosphate (R05199, EC 2.7.1.193). Catalysed by sugar PTS system EIIA component: KQ246_04190.
  D-Glucosamine => D-Glucosamine 6-phosphate. ATP + D-Glucosamine <=> ADP + D-Glucosamine 6-phosphate (R01961, EC 2.7.1.8). Catalysed by glucosamine kinase: KQ246_17890, KQ246_07475, KQ246_10295.
  Chitin => Chitobiose. Chitin + H2O <=> Chitobiose + Chitin (R02334, EC 3.2.1.14). Catalysed by chitinase: KQ246_19610.
  Chitobiose => N-Acetyl-D-glucosamine. Chitobiose + H2O <=> 2 N-Acetyl-D-glucosamine (R00022, EC 3.2.1.52). Catalysed by beta-N-acetylhexosaminidase: KQ246_19230; hexosaminidase: KQ246_20320.
  N-Acetylmuramic acid 6-phosphate <=> N-Acetyl-D-glucosamine 6-phosphate. (R)-Lactate + N-Acetyl-D-glucosamine 6-phosphate <=> N-Acetylmuramic acid 6-phosphate + H2O (R08555, EC 4.2.1.126). Catalysed by N-acetylmuramic acid 6-phosphate etherase: murQ (KQ246_10290).
  N-Acetylmuramate => N-Acetylmuramic acid 6-phosphate. N-Acetylmuramate + Protein N(pi)-phospho-L-histidine <=> N-Acetylmuramic acid 6-phosphate + Protein histidine (R08559, EC 2.7.1.192). Catalysed by sugar PTS system EIIA component: KQ246_04190.
  alpha-D-Glucose 6-phosphate <=> beta-D-Fructose 6-phosphate (R02740, EC 5.3.1.9). Catalysed by glucose-6-phosphate isomerase: pgi (KQ246_03120).
  alpha-D-Glucose 6-phosphate <=> D-Fructose 6-phosphate (R13199, EC 5.3.1.9). Catalysed by glucose-6-phosphate isomerase: pgi.
  GDP-L-fucose <=> GDP-4-dehydro-6-deoxy-D-mannose. GDP-L-fucose + NADP+ <=> GDP-4-dehydro-6-deoxy-D-mannose + NADPH + H+ (R05692, EC 1.1.1.271). Catalysed by GDP-L-fucose synthase: KQ246_01890.
  D-Fructose => D-Fructose 6-phosphate. ATP + D-Fructose <=> ADP + D-Fructose 6-phosphate (R00760, EC 2.7.1.4). Catalysed by fructokinase: KQ246_18005.
  D-Glucose => alpha-D-Glucose 6-phosphate. Protein N(pi)-phospho-L-histidine + D-Glucose <=> Protein histidine + alpha-D-Glucose 6-phosphate (R02738, EC 2.7.1.199). Catalysed by sugar PTS system EIIA component: KQ246_04190.

[Other genes on the map]
  wecC (KQ246_12265): UDP-N-acetyl-D-mannosamine dehydrogenase [K02472; EC 1.1.1.336]
  pseB (KQ246_01990): UDP-N-acetylglucosamine 4,6-dehydratase (inverting) [K15894; EC 4.2.1.115]

Name of this pathway: Amino sugar and nucleotide sugar metabolism - Pseudoalteromonas shioyasakiensis
KEGG pathway psho00520
Class: Metabolism > Glycan biosynthesis and metabolism
